Cytoskeleton organisation > microtubular network > microtubule dynamics > microtubule (MT) plus-end-tracking
Brassica napus, MapMan bin assignment (PLAZA 5.0)

Identifier: 20.1.5.1
Parent bin: Cytoskeleton organisation > microtubular network > microtubule dynamics
Child terms with annotated genes: Cytoskeleton organisation > microtubular network > microtubule dynamics > microtubule (MT) plus-end-tracking > MT plus-end-tracking protein (EB1) (10); Cytoskeleton organisation > microtubular network > microtubule dynamics > microtubule (MT) plus-end-tracking > MT plus-end-tracking protein (GPT) (4); Cytoskeleton organisation > microtubular network > microtubule dynamics > microtubule (MT) plus-end-tracking > MT plus-end-tracking protein (SPR1) (19)

Cytoskeleton organisation > microtubular network > microtubule dynamics > microtubule (MT) plus-end-tracking > MT plus-end-tracking protein (EB1) (10):
A02p42360, A06p19920, A07p16680, A09p09450, BNapus_Darmor_BZH_scaffold_88p00040, C02p62240, C03p64340, C03p71910, C07p24400, C09p11130

Cytoskeleton organisation > microtubular network > microtubule dynamics > microtubule (MT) plus-end-tracking > MT plus-end-tracking protein (GPT) (4):
C04p65680, C08p28530, A09p46340, A04p28340

Cytoskeleton organisation > microtubular network > microtubule dynamics > microtubule (MT) plus-end-tracking > MT plus-end-tracking protein (SPR1) (19):
- A01p14730
- A02p03120
- A02p15730
- A02p33510
- A03p32830
- A06p43000
- A08p16160
- A09p24530
- A10p23350
- BNapus_Darmor_BZH_scaffold_113p00170
- C01p18230
- C02p07840
- C02p26180
- C02p51630
- C03p39960
- C03p84690
- C07p34030
- C09p31440
- C09p61490
